5-methoxycarbonylmethyl-2-thiouridine-tRNA biosynthesis in Cryoendolithus antarcticus

Class: tRNA modification. Proteins placed by automatic annotation (unreviewed entries).

Member: molybdopterin-synthase adenylyltransferase (EC 2.7.7.80); molybdopterin synthase sulfurtransferase (EC 2.8.1.11). Genes: uba4 (B0A48_15130, A0A1V8SK87), uba4 (B0A48_03177, A0A1V8TJ94)
  [molybdopterin-synthase sulfur-carrier protein]-C-terminal Gly-Gly + ATP + H(+) = [molybdopterin-synthase sulfur-carrier protein]-C-terminal Gly-Gly-AMP + diphosphate [RHEA:43616]
  [molybdopterin-synthase sulfur-carrier protein]-C-terminal Gly-Gly-AMP + S-sulfanyl-L-cysteinyl-[cysteine desulfurase] + AH2 = [molybdopterin-synthase sulfur-carrier protein]-C-terminal-Gly-aminoethanethioate + L-cysteinyl-[cysteine desulfurase] + A + AMP + 2 H(+) [RHEA:48612]
Member: tRNA carboxymethyluridine synthase (EC 2.3.1.311). Genes: B0A48_10271 (A0A1V8SWS1), B0A48_09651 (A0A1V8T0I3)
  uridine(34) in tRNA + acetyl-CoA + S-adenosyl-L-methionine + H2O = 5-(carboxymethyl)uridine(34) in tRNA + 5'-deoxyadenosine + L-methionine + CoA + 2 H(+) [RHEA:61020]
Other members. Genes: B0A48_16557 (A0A1V8SE04), URM1 (B0A48_16558, A0A1V8SEA2), B0A48_16458 (A0A1V8SEM0), B0A48_14730 (A0A1V8SKC9), B0A48_14226 (A0A1V8SLK8), B0A48_13989 (A0A1V8SMV2), B0A48_13120 (A0A1V8SNI1), B0A48_11329 (A0A1V8SV38), B0A48_08996 (A0A1V8T1P3), B0A48_10040 (A0A1V8T3R6), B0A48_04946 (A0A1V8TE48), NCS2 (B0A48_04624, A0A1V8TFV8), NCS6 (B0A48_05496, A0A1V8TIP2), NCS6 (B0A48_01573, A0A1V8TPS2), NCS2 (B0A48_01388, A0A1V8TT41), B0A48_00044 (A0A1V8TTK0), URM1 (B0A48_00045, A0A1V8TTK1)
